Wighteone and luteone biosynthesis

Organism: Oryza sativa Indica Group
Source: Plant Reactome R-OSI-1119472; GO: flavonoid phytoalexin biosynthetic process (GO:0009716)

Inferred computationally, by protein orthology, from the curated rice pathway; names of forms and residue numbers follow that pathway's proteins.

Part of: Secondary metabolism

Steps, following the curated links (steps without a link are placed after those that make their inputs):

Reaction 1: genistein+dimethylallyl-PP->lupiwighteone+diphosphate
Reaction: genistein + DMAPP => lupiwighteone + PPi
Takes place in: cytosol
Where:
  DMAPP = prenyl diphosphate
Leads to: step 2, step 3

Reaction 2: genistein+dimethylallyl-PP->isowighteone+diphosphate
Reaction: genistein + DMAPP => isowighteone + PPi
Takes place in: cytosol
Leads to: step 3

Reaction 3: genistein+dimethylallyl-PP->wighteone+diphosphate
Reaction: genistein + DMAPP => wighteone + PPi
Takes place in: cytosol

Reaction 4: 2'-hydroxygenistein+dimethylallyl-PP->luteone+diphosphate
Reaction: 2'-hydroxygenistein + DMAPP => luteone + PPi
Takes place in: cytosol

Reaction 5: 2'-hydroxygenistein+dimethylallyl-PP->phaseoluteone+diphosphate
Reaction: 2'-hydroxygenistein + DMAPP => phaseoluteone + PPi
Takes place in: cytosol